Methionine and cysteine metabolism in Syntrophus gentianae DSM 8423
Subsystem of AGORA2 Syntrophus gentianae DSM 8423, a genome-scale metabolic model of Syntrophus gentianae DSM 8423, version 2.01. It holds 13 reactions and 17 genes.

reaction | equation | compartment | EC | gene rule | PMID
5MTHCYST: Methyltransferase | 5 Methyltetrahydropteroyltri L glutamate + S-Adenosyl-L-homocysteine + H+ <=> S-Adenosyl-L-methionine + Tetrahydropteroyltri L glutamate | cytosol | 2.1.1.- | BMY10_RS14200 | -
AHC: Adenosylhomocysteinase | S-Adenosyl-L-homocysteine + H2O <=> Adenosine + L-homocysteine | cytosol | 3.3.1.1 | BMY10_RS08425 | -
AHSERL3: O-Acetyl-L-homoserine acetate-lyase | O-Acetyl-L-homoserine + Reduced thioredoxin + thiosulfate(2-) <=> Acetate + H+ + L-homocysteine + Sulfite + Oxidized thioredoxin | cytosol | 2.5.1.49 | BMY10_RS05505 or BMY10_RS09025 | -
CYSS3r: cysteine synthase (Thiosulfate) | O-Acetyl-L-serine + Reduced thioredoxin + thiosulfate(2-) <=> Acetate + L-cysteine + H+ + Sulfite + Oxidized thioredoxin | cytosol | 2.5.1.47 | BMY10_RS01580 or BMY10_RS16130 or BMY10_RS09030 | -
METSr: 5-MethyltetrahydrofolateL-homocysteine S-methyltransferase | 5-Methyltetrahydrofolate + L-homocysteine <=> H+ + L-methionine + 5,6,7,8-Tetrahydrofolate | cytosol | 2.1.1.13 | (BMY10_RS02605 or BMY10_RS14565) or BMY10_RS02625 | -
METAT: Methionine Adenosyltransferase | ATP + H2O + L-methionine => S-Adenosyl-L-methionine + phosphate + Diphosphate | cytosol | 2.5.1.6 | BMY10_RS05555 or (BMY10_RS06695 or BMY10_RS08420) | -
MTHPTGHM: 5 methyltetrahydropteroyltriglutamate homocysteine S methyltransferase | 5 Methyltetrahydropteroyltri L glutamate + L-homocysteine => L-methionine + Tetrahydropteroyltri L glutamate | cytosol | 2.1.1.14 | BMY10_RS14200 | -
CYSTL: cystathionine b-lyase | L-cystathionine + H2O => L-homocysteine + Ammonium + Pyruvate | cytosol | 4.4.1.8 | BMY10_RS07875 | -
HSERTA: homoserine O-trans-acetylase | Acetyl-CoA + L-homoserine <=> O-Acetyl-L-homoserine + CoA | cytosol | 2.3.1.31 | BMY10_RS09000 | -
AHSERL2: O-acetylhomoserine (thiol)-lyase | O-Acetyl-L-homoserine + Hydrogen sulfide => Acetate + H+ + L-homocysteine | cytosol | 2.5.1.49 | BMY10_RS05505 or BMY10_RS09025 | -
SERATi: Serine acetyltransferase (EC 2.3.1.30) | Acetyl-CoA + L-serine => O-Acetyl-L-serine + CoA | cytosol | 2.3.1.30 | BMY10_RS09095 or BMY10_RS09015 | -
CYSS: cysteine synthase | O-Acetyl-L-serine + Hydrogen sulfide => Acetate + L-cysteine + H+ | cytosol | 2.5.1.47 | BMY10_RS01580 or BMY10_RS16130 or BMY10_RS09030 | -
SHSL2: O-succinylhomoserine lyase (H2S), irreversible | Hydrogen sulfide + O-Succinyl-L-homoserine => H+ + L-homocysteine + Succinate | cytosol | 4.2.99.9 | BMY10_RS05505 or BMY10_RS09025 | -